(S)-allantoin degradation in Flavobacterium luteum

Class: Nitrogen metabolism. Proteins placed by automatic annotation (unreviewed entries).

Sub-pathway: (S)-ureidoglycolate from allantoate (aminidohydrolase route)
Step 1 of 1: allantoicase (EC 3.5.3.4). Genes: alc (F6464_13335, A0A7J5A936)
  allantoate + H2O = (S)-ureidoglycolate + urea [RHEA:11016]
